N(7)-methylguanine-tRNA biosynthesis in Buchnera aphidicola (Therioaphis trifolii)

Class: tRNA modification. Proteins placed by automatic annotation (unreviewed entries).

Member: tRNA (guanine(46)-N(7))-methyltransferase (EC 2.1.1.33). Genes: trmB (D9V81_01935, A0A4D6YN73)
  guanosine(46) in tRNA + S-adenosyl-L-methionine = N(7)-methylguanosine(46) in tRNA + S-adenosyl-L-homocysteine [RHEA:42708]
